MapMan bin: Protein homeostasis > ubiquitin-proteasome system > ubiquitin-fold protein deconjugation > ubiquitin deconjugation > UBP deubiquitinase activities > deubiquitinase (UBP6-7)
Species: Populus trichocarpa
Database: MapMan bin assignment (PLAZA 5.0)
Identifier: 19.2.3.1.1.4
Parent bin: Protein homeostasis > ubiquitin-proteasome system > ubiquitin-fold protein deconjugation > ubiquitin deconjugation > UBP deubiquitinase activities

Genes assigned to this bin (2):
- LOC18094826 (ubiquitin carboxyl-terminal hydrolase 7)
- LOC18096722 (ubiquitin carboxyl-terminal hydrolase 7)
